Organism: Brevibacterium luteolum. Proteins placed by automatic annotation (unreviewed entries).

Other members. Genes: CJ198_03420 (A0A2N6PI95)

Pathway: phytoene biosynthesis (carotenoid biosynthesis) in Brevibacterium luteolum.
